Cell cycle organisation > cytokinesis > phragmoplast disassembly > NACK-PQR signalling pathway > MAPKK-kinase (NPK/ANP)
Physcomitrium patens, MapMan bin assignment (PLAZA 5.0)

Identifier: 13.4.4.1.2
Parent bin: Cell cycle organisation > cytokinesis > phragmoplast disassembly > NACK-PQR signalling pathway

Genes assigned to this bin (3):
- LOC112274183 (mitogen-activated protein kinase kinase kinase NPK1)
- Pp3c18_40
- Pp3c18_50
